Carbohydrate-active enzymes of one genome, by CAZy family (locus or protein name [GenBank protein]).
Glycoside Hydrolases (GH) in 40 proteins; GlycosylTransferases (GT) in 96 proteins; Carbohydrate Esterases (CE) in 2 proteins; Carbohydrate-Binding Modules (CBM) in 19 proteins

GH1
  LT988_15855 [UHD14755.1]
  LT988_16095 [UHD14803.1]
GH3
  LT988_00890 (NagZ) [UHD16653.1]
GH13
  LT988_15845 [UHD14753.1]
  LT988_06550 [UHD17705.1]
  LT988_07835 [UHD17938.1]
GH17+GT2
  LT988_06810 [UHD17754.1]
GH23
  LT988_21930 [UHD15882.1]
  LT988_23035 [UHD16088.1]
  LT988_03275 [UHD17092.1]
  LT988_08155 [UHD17997.1]
  LT988_03965 [UHD17219.1]
GH23+CBM50
  LT988_00915 [UHD16658.1]
GH23+CBM50+CBM50
  LT988_19075 [UHD15349.1]
GH57
  LT988_23300 [UHD16137.1]
  LT988_22320 [UHD15957.1]
GH77
  LT988_16180 (MalQ) [UHD14819.1]
GH94
  LT988_15870 [UHD14758.1]
GH100
  LT988_05345 [UHD17477.1]
GH103
  LT988_19485 (MltB) [UHD15428.1]
  LT988_10620 (MltB) [UHD18448.1]
GH104
  LT988_17505 [UHD15067.1]
GH133
  LT988_05185 [UHD17445.1]
GH136
  LT988_16285 [UHD14840.1]
GH144
  LT988_25105 [UHD16473.1]
GH171
  LT988_09080 [UHD18901.1]
GH186
  LT988_15875 [UHD14759.1]
GHnc
  LT988_24630 [UHD16389.1]
  LT988_18245 [UHD15198.1]
  LT988_17475 [UHD15061.1]
  LT988_05255 [UHD17459.1]
  LT988_05190 [UHD17446.1]
  LT988_23685 (MltG) [UHD16210.1]
GT1
  LT988_14655 [UHD14541.1]
GT2
  LT988_14530 [UHD14516.1]
  LT988_14740 [UHD14554.1]
  LT988_15885 (MdoH) [UHD14761.1]
  LT988_23890 [UHD16249.1]
  LT988_14815 [UHD14569.1]
  LT988_14540 [UHD14518.1]
  LT988_14515 [UHD14513.1]
  LT988_17795 [UHD15121.1]
  LT988_14735 [UHD14553.1]
  LT988_14715 [UHD14549.1]
  LT988_16100 [UHD14804.1]
  LT988_22470 (MdoH) [UHD15984.1]
  LT988_21870 [UHD15870.1]
  LT988_14545 [UHD14519.1]
  LT988_03575 (fragment) [UHD18859.1]
  LT988_03535 (fragment) [UHD17141.1]
  LT988_11990 [UHD18702.1]
  LT988_12535 [UHD18804.1]
  LT988_03000 [UHD17041.1]
  LT988_12345 [UHD18769.1]
  LT988_14450 [UHD18945.1]
  LT988_12050 [UHD18712.1]
  LT988_12055 [UHD18713.1]
  LT988_11250 [UHD18562.1]
  LT988_02160 [UHD16893.1]
  LT988_03420 [UHD17120.1]
  LT988_03290 [UHD17095.1]
  LT988_02085 [UHD16878.1]
  LT988_04790 [UHD17370.1]
  LT988_02370 [UHD16927.1]
  LT988_04595 [UHD17333.1]
GT2+GTnc
  LT988_12530 [UHD18803.1]
GT4
  LT988_14460 [UHD14502.1]
  LT988_21860 (fragment) [UHD15868.1]
  LT988_18710 [UHD15283.1]
  LT988_14520 [UHD14514.1]
  LT988_14750 (fragment) [UHD14556.1]
  LT988_19710 [UHD15470.1]
  LT988_14725 (fragment) [UHD14551.1]
  LT988_22490 [UHD15987.1]
  LT988_14560 [UHD14522.1]
  LT988_14505 [UHD14511.1]
  LT988_14800 [UHD14566.1]
  LT988_19700 [UHD15468.1]
  LT988_14485 [UHD14507.1]
  LT988_23820 [UHD16236.1]
  LT988_23885 [UHD16248.1]
  LT988_02155 [UHD16892.1]
  LT988_09350 [UHD18213.1]
  LT988_12040 [UHD18710.1]
  LT988_11480 [UHD18605.1]
  LT988_09675 [UHD18910.1]
  LT988_06535 [UHD17702.1]
  LT988_11465 [UHD18602.1]
  LT988_03370 [UHD17111.1]
  LT988_06515 [UHD17698.1]
  LT988_02110 [UHD16883.1]
  LT988_02090 [UHD16879.1]
  LT988_03375 [UHD17112.1]
  LT988_11485 [UHD18606.1]
  LT988_03430 [UHD17122.1]
  LT988_03500 [UHD17134.1]
  LT988_03450 [UHD17126.1]
  LT988_12035 [UHD18709.1]
  LT988_11985 [UHD18701.1]
  LT988_11450 [UHD18599.1]
  LT988_03410 [UHD17118.1]
GT5
  LT988_15850 [UHD14754.1]
  LT988_02420 [UHD16935.1]
  LT988_04455 (GlgA) [UHD17311.1]
GT9
  LT988_11475 [UHD18604.1]
GT19
  LT988_04290 (LpxB) [UHD17282.1]
GT26
  LT988_23895 [UHD16250.1]
  LT988_12065 [UHD18715.1]
GT28
  LT988_22780 [UHD16040.1]
  LT988_09245 (MurG) [UHD18196.1]
GT30
  LT988_11035 (WaaA) [UHD18520.1]
GT35
  LT988_06910 [UHD17773.1]
  LT988_11945 [UHD18693.1]
  LT988_01325 (GlgP) [UHD16734.1]
GT41
  LT988_14570 [UHD14524.1]
GT51
  LT988_21180 (PbpC) [UHD15743.1]
  LT988_21555 (MtgA) [UHD15810.1]
  LT988_23430 [UHD16161.1]
  LT988_09930 (MtgA) [UHD18321.1]
  LT988_01535 (MrcB) [UHD19025.1]
GT66
  LT988_02075 [UHD16876.1]
GT84+GH189+GH94
  LT988_24770 [UHD19009.1]
GT119
  LT988_10625 (RodA) [UHD18449.1]
  LT988_09250 (FtsW) [UHD18197.1]
  LT988_15350 [UHD14662.1]
GT121
  LT988_11470 [UHD18603.1]
GTnc
  LT988_23880 [UHD16247.1]
CE11
  LT988_09210 (LpxC) [UHD18189.1]
CEnc
  LT988_14615 [UHD14533.1]
CBM26+GH13
  LT988_01625 [UHD16789.1]
CBM32
  LT988_15865 [UHD14757.1]
CBM48+GH13
  LT988_23510 (GlgX) [UHD16177.1]
  LT988_15405 (TreZ) [UHD14672.1]
  LT988_23295 (GlgX) [UHD19001.1]
  LT988_12415 (GlgB) [UHD18782.1]
CBM50
  LT988_19410 [UHD15413.1]
  LT988_23575 [UHD16190.1]
  LT988_18870 [UHD15312.1]
  LT988_13890 (LysM) [UHD14397.1]
  LT988_04170 [UHD17260.1]
  LT988_05985 [UHD17597.1]
  LT988_11635 (LysM) [UHD18636.1]
  LT988_04165 [UHD17259.1]
  LT988_04755 [UHD17363.1]
  LT988_05945 [UHD17589.1]
CBM50+CBM50
  LT988_04120 [UHD17250.1]

Name of this entry: Thiocapsa bogorovii BBS.